Photosynthesis > photophosphorylation > chlororespiration > NADH dehydrogenase-like (NDH) complex > subcomplex A > component NdhN
Zea mays, MapMan bin assignment (PLAZA 5.0)

Identifier: 1.1.8.1.2.7
Parent bin: Photosynthesis > photophosphorylation > chlororespiration > NADH dehydrogenase-like (NDH) complex > subcomplex A

Genes assigned to this bin (1):
- Zm00001eb145680
